L-tyrosine biosynthesis in Didymella exigua CBS 183.55

Class: Amino-acid biosynthesis. Proteins placed by automatic annotation (unreviewed entries).

Sub-pathway: (4-hydroxyphenyl)pyruvate from prephenate (NADP(+) route)
Step 1 of 1: prephenate dehydrogenase (NADP(+)) (EC 1.3.1.13). Genes: M421DRAFT_53719 (A0A6A5S3J0)
  prephenate + NADP(+) = 3-(4-hydroxyphenyl)pyruvate + CO2 + NADPH [RHEA:21640]
